L-serine biosynthesis in Vibrio caribbeanicus ATCC BAA-2122

Class: Amino-acid biosynthesis. Proteins placed by automatic annotation (unreviewed entries).

Sub-pathway: L-serine from 3-phospho-D-glycerate
Step 1 of 3: phosphoglycerate dehydrogenase (EC 1.1.1.95); 2-oxoglutarate reductase (EC 1.1.1.399). Genes: VIBC2010_00665 (E3BFU6)
  (2R)-3-phosphoglycerate + NAD(+) = 3-phosphooxypyruvate + NADH + H(+) [RHEA:12641]
  (R)-2-hydroxyglutarate + NAD(+) = 2-oxoglutarate + NADH + H(+) [RHEA:49612]
Step 2 of 3: phosphoserine transaminase (EC 2.6.1.52). Genes: serC (VIBC2010_12134, E3BKX0)
  O-phospho-L-serine + 2-oxoglutarate = 3-phosphooxypyruvate + L-glutamate [RHEA:14329]
  4-(phosphooxy)-L-threonine + 2-oxoglutarate = (R)-3-hydroxy-2-oxo-4-phosphooxybutanoate + L-glutamate [RHEA:16573]
Step 3 of 3: phosphoserine phosphatase (EC 3.1.3.3). Genes: serB (VIBC2010_17614, E3BN59)
  O-phospho-D-serine + H2O = D-serine + phosphate [RHEA:24873]
  O-phospho-L-serine + H2O = L-serine + phosphate [RHEA:21208]
